Organism: Luteibacter rhizovicinus. Proteins placed by automatic annotation (unreviewed entries).

Sub-pathway: AMP from IMP
Step 1 of 2: adenylosuccinate synthase (EC 6.3.4.4). Genes: purA (EC912_103322, A0A4R3YUF7)
  IMP + L-aspartate + GTP = N(6)-(1,2-dicarboxyethyl)-AMP + GDP + phosphate + 2 H(+) [RHEA:15753]
Step 2 of 2: adenylosuccinate lyase (EC 4.3.2.2). Genes: EC912_10310 (A0A4R3YP69)
  N(6)-(1,2-dicarboxyethyl)-AMP = fumarate + AMP [RHEA:16853]
  (2S)-2-[5-amino-1-(5-phospho-beta-D-ribosyl)imidazole-4-carboxamido]succinate = 5-amino-1-(5-phospho-beta-D-ribosyl)imidazole-4-carboxamide + fumarate [RHEA:23920]

Pathway: AMP biosynthesis via de novo pathway (purine metabolism) in Luteibacter rhizovicinus.
